Fatty acid beta-oxidation in Chryseobacterium salivictor

Class: Lipid metabolism. Proteins placed by automatic annotation (unreviewed entries).

Member: 3-hydroxyacyl-CoA dehydrogenase (EC 1.1.1.35). Genes: fadN (NBC122_02220, A0A4P6ZGX7)
  a (3S)-3-hydroxyacyl-CoA + NAD(+) = a 3-oxoacyl-CoA + NADH + H(+) [RHEA:22432]
